A KEGG organism pathway
Organism: Dyadobacter fanqingshengii (Prokaryotes > Bacteria > Bacteroidota > Dyadobacter)
The steps and any description are KEGG's general ones. This genome's genes are matched to them by orthology.

Reactions:
  L-Glutamate <=> Ammonia + 2-Oxoglutarate. L-Glutamate + NAD+ + H2O <=> 2-Oxoglutarate + Ammonia + NADH + H+ (R00243, EC 1.4.1.3). Catalysed by glutamate dehydrogenase (NAD(P)+): NFI81_21585.
  L-Glutamate <=> Ammonia + 2-Oxoglutarate. L-Glutamate + NADP+ + H2O <=> 2-Oxoglutarate + Ammonia + NADPH + H+ (R00248, EC 1.4.1.13, 1.4.1.3). Catalysed by glutamate dehydrogenase (NAD(P)+): NFI81_21585; glutamate synthase (NADPH) large chain: gltB (NFI81_10180); glutamate synthase (NADPH) small chain: NFI81_10185.
  L-Glutamine + 2-Oxoglutarate => L-Glutamate. 2 L-Glutamate + NADP+ <=> L-Glutamine + 2-Oxoglutarate + NADPH + H+ (R00114, EC 1.4.1.13). Catalysed by glutamate synthase (NADPH) large chain: gltB; glutamate synthase (NADPH) small chain: NFI81_10185.
  L-Glutamate => L-Glutamine. ATP + L-Glutamate + Ammonia <=> ADP + Orthophosphate + L-Glutamine (R00253, EC 6.3.1.2). Catalysed by glutamine synthetase: NFI81_07060, NFI81_07070, NFI81_15010.
  L-Glutamine => Ammonia + L-Glutamate. L-Glutamine + H2O <=> L-Glutamate + Ammonia (R00256, EC 6.3.5.5). Catalysed by carbamoyl-phosphate synthase large subunit: carB (NFI81_09645); carbamoyl-phosphate synthase small subunit: carA (NFI81_16455).
  L-Glutamine => Carbamoyl phosphate. 2 ATP + L-Glutamine + HCO3- + H2O <=> 2 ADP + Orthophosphate + L-Glutamate + Carbamoyl phosphate (R00575, EC 6.3.5.5). Catalysed by carbamoyl-phosphate synthase large subunit: carB; carbamoyl-phosphate synthase small subunit: carA.
  2-Oxoglutaramate => 2-Oxoglutarate. 2-Oxoglutaramate + H2O <=> 2-Oxoglutarate + Ammonia (R00269, EC 3.5.1.3). Catalysed by omega-amidase: NFI81_18185.
  L-Glutamine => D-Glucosamine 6-phosphate. L-Glutamine + D-Fructose 6-phosphate <=> L-Glutamate + D-Glucosamine 6-phosphate (R00768, EC 2.6.1.16). Catalysed by glutamine---fructose-6-phosphate transaminase (isomerizing): glmS (NFI81_15550).
  L-Glutamine => 5-Phosphoribosylamine. 5-Phosphoribosylamine + Diphosphate + L-Glutamate <=> L-Glutamine + 5-Phospho-alpha-D-ribose 1-diphosphate + H2O (R01072, EC 2.4.2.14). Catalysed by amidophosphoribosyltransferase: NFI81_18220.
  (S)-1-Pyrroline-5-carboxylate <=> L-Glutamate. (S)-1-Pyrroline-5-carboxylate + NAD+ + 2 H2O <=> L-Glutamate + NADH + H+ (R00707, EC 1.2.1.88). Catalysed by 1-pyrroline-5-carboxylate dehydrogenase: pruA (NFI81_19650).
  (S)-1-Pyrroline-5-carboxylate <=> L-Glutamate. (S)-1-Pyrroline-5-carboxylate + NADP+ + 2 H2O <=> L-Glutamate + NADPH + H+ (R00708, EC 1.2.1.88). Catalysed by 1-pyrroline-5-carboxylate dehydrogenase: pruA.
  L-Alanine <=> Pyruvate. L-Alanine + 2-Oxoglutarate <=> Pyruvate + L-Glutamate (R00258, EC 2.6.1.2). Catalysed by alanine-synthesizing transaminase: NFI81_24880.
  Pyruvate => L-Alanine. L-Alanine + NAD+ + H2O <=> Pyruvate + Ammonia + NADH + H+ (R00396, EC 1.4.1.1). Catalysed by alanine dehydrogenase: ald (NFI81_01565), NFI81_13580.
  2-Oxosuccinamate => Oxaloacetate. 2-Oxosuccinamate + H2O <=> Oxaloacetate + Ammonia (R00348, EC 3.5.1.3). Catalysed by omega-amidase: NFI81_18185.
  L-Aspartate <=> Oxaloacetate. L-Aspartate + 2-Oxoglutarate <=> Oxaloacetate + L-Glutamate (R00355, EC 2.6.1.1). Catalysed by aspartate aminotransferase: NFI81_20015.
  L-Aspartate => Oxaloacetate. L-Aspartate + H2O + Oxygen <=> Oxaloacetate + Ammonia + Hydrogen peroxide (R00357, EC 1.4.3.16). Catalysed by L-aspartate oxidase: nadB (NFI81_14715).
  L-Asparagine => L-Aspartate. L-Asparagine + H2O <=> L-Aspartate + Ammonia (R00485, EC 3.5.1.1). Catalysed by L-asparaginase: NFI81_10205; L-asparaginase / beta-aspartyl-peptidase: NFI81_01775.
  L-Aspartate <=> L-Asparagine. ATP + L-Aspartate + L-Glutamine + H2O <=> AMP + Diphosphate + L-Asparagine + L-Glutamate (R00578, EC 6.3.5.4). Catalysed by asparagine synthase (glutamine-hydrolysing): asnB (NFI81_00245), NFI81_15630.
  L-Aspartate => N6-(1,2-Dicarboxyethyl)-AMP. GTP + IMP + L-Aspartate <=> GDP + Orthophosphate + N6-(1,2-Dicarboxyethyl)-AMP (R01135, EC 6.3.4.4). Catalysed by adenylosuccinate synthase: NFI81_15445.
  N6-(1,2-Dicarboxyethyl)-AMP => Fumarate. N6-(1,2-Dicarboxyethyl)-AMP <=> Fumarate + AMP (R01083, EC 4.3.2.2). Catalysed by adenylosuccinate lyase: purB (NFI81_20515).
  L-Aspartate => N-Carbamoyl-L-aspartate. Carbamoyl phosphate + L-Aspartate <=> Orthophosphate + N-Carbamoyl-L-aspartate (R01397, EC 2.1.3.2). Catalysed by aspartate carbamoyltransferase catalytic subunit: NFI81_25220.
  L-Aspartate => N-(L-Arginino)succinate. ATP + L-Citrulline + L-Aspartate <=> AMP + Diphosphate + N-(L-Arginino)succinate (R01954, EC 6.3.4.5). Catalysed by argininosuccinate synthase: NFI81_16195.
  N-(L-Arginino)succinate => Fumarate. N-(L-Arginino)succinate <=> Fumarate + L-Arginine (R01086, EC 4.3.2.1). Catalysed by argininosuccinate lyase: argH (NFI81_17555).

Name of this pathway: Alanine, aspartate and glutamate metabolism - Dyadobacter fanqingshengii
KEGG pathway dfq00250
Class: Metabolism > Amino acid metabolism
